MapMan bin: RNA processing > pre-mRNA splicing > spliceosome assembly and disassembly > assembly factor (GEMIN2)
Species: Marchantia polymorpha
Database: MapMan bin assignment (PLAZA 5.0)
Identifier: 16.2.7.2
Parent bin: RNA processing > pre-mRNA splicing > spliceosome assembly and disassembly

Genes assigned to this bin (1):
- Mapoly0064s0042
